Glycolysis in Oligella urethralis DNF00040

Class: Carbohydrate degradation. Proteins placed by automatic annotation (unreviewed entries).

Sub-pathway: D-glyceraldehyde 3-phosphate and glycerone phosphate from D-glucose
Step 2 of 4: glucose-6-phosphate isomerase (EC 5.3.1.9). Genes: pgi (HMPREF2130_00310, A0A095ZE23)
  alpha-D-glucose 6-phosphate = beta-D-fructose 6-phosphate [RHEA:11816]
Step 4 of 4: fructose-bisphosphate aldolase (EC 4.1.2.13). Genes: HMPREF2130_05705 (A0A096BBT1)
  beta-D-fructose 1,6-bisphosphate = D-glyceraldehyde 3-phosphate + dihydroxyacetone phosphate [RHEA:14729]

Sub-pathway: D-glyceraldehyde 3-phosphate from glycerone phosphate
Step 1 of 1: triose-phosphate isomerase (EC 5.3.1.1). Genes: tpiA (HMPREF2130_04775, A0A095Z8V8)
  D-glyceraldehyde 3-phosphate = dihydroxyacetone phosphate [RHEA:18585]

Sub-pathway: pyruvate from D-glyceraldehyde 3-phosphate
Step 2 of 5: phosphoglycerate kinase (EC 2.7.2.3). Genes: pgk (HMPREF2130_01820, A0A095ZAV8)
  (2R)-3-phosphoglycerate + ATP = (2R)-3-phospho-glyceroyl phosphate + ADP [RHEA:14801]
Step 3 of 5: phosphoglycerate mutase (2,3-diphosphoglycerate-dependent) (EC 5.4.2.11); phosphoglycerate mutase (2,3-diphosphoglycerate-independent) (EC 5.4.2.12). Genes: gpmA (HMPREF2130_05415, A0A095Z897)
  (2R)-2-phosphoglycerate = (2R)-3-phosphoglycerate [RHEA:15901]
Step 4 of 5: phosphopyruvate hydratase (EC 4.2.1.11). Genes: eno (HMPREF2130_01185, A0A095ZDE3)
  (2R)-2-phosphoglycerate = phosphoenolpyruvate + H2O [RHEA:10164]
